Isoleucine, leucine, valine biosynthesis in Christiangramia forsetii KT0803

Genome GCF_000060345.1 (Bacteroidota); 10 of 11 orthologous groups present.

- IlvA, Threonine deaminase (COG1171; EC 4.3.1.19): GFO_RS01500 (WP_083830787.1, 313 aa), GFO_RS09920 (WP_011709977.1, 424 aa)
- IlvB, Acetolactate synthase large subunit (COG0028; EC 2.2.1.6): GFO_RS09935 (WP_011709980.1, 577 aa)
- IlvH, Acetolactate synthase small subunit (COG0440; EC 2.2.1.6): GFO_RS09930 (WP_011709979.1, 179 aa)
- IlvC, Ketol-acid reductoisomerase (COG0059; EC 1.1.1.86): GFO_RS09925 (WP_011709978.1, 491 aa)
- IlvD, Dihydroxyacid dehydratase (COG0129; EC 4.2.1.9): GFO_RS09940 (WP_041250338.1, 557 aa)
- LeuA, Isopropylmalate synthase (COG0119; EC 2.3.3.13): GFO_RS09850 (WP_011709963.1, 390 aa), GFO_RS11865 (WP_011710376.1, 287 aa)
- LeuC, 3-isopropylmalate dehydratase large subunit (COG0065; EC 4.2.1.33): GFO_RS09855 (WP_041250336.1, 460 aa)
- LeuD, 3-isopropylmalate dehydratase small subunit (COG0066; EC 4.2.1.33): GFO_RS09860 (WP_011709965.1, 205 aa)
- IlvE, Branched-chain amino acid aminotransferase (COG0115; EC 2.6.1.42): GFO_RS02365 (WP_011708420.1, 349 aa), GFO_RS06735 (WP_011709327.1, 281 aa)
- AspB, Alanine aminotransferase (COG0436; EC 2.6.1.2): GFO_RS01630 (WP_011708265.1, 381 aa), GFO_RS01870 (WP_011708314.1, 395 aa), GFO_RS13830 (WP_011710779.1, 398 aa), GFO_RS14830 (WP_011710996.1, 384 aa)
Not found in this genome: TyrB (COG1448)
